CTP biosynthesis via de novo pathway in Tenacibaculum skagerrakense

Class: Pyrimidine metabolism. Proteins placed by automatic annotation (unreviewed entries).

Sub-pathway: UDP from UMP (UMPK route)
Step 1 of 1: UMP kinase (EC 2.7.4.22). Genes: pyrH (EV195_10495, A0A4R2NU84)
  UMP + ATP = UDP + ADP [RHEA:24400]

Sub-pathway: CTP from UDP
Step 2 of 2: CTP synthase (glutamine hydrolyzing) (EC 6.3.4.2). Genes: pyrG (EV195_106222, A0A4R2NSH2)
  UTP + L-glutamine + ATP + H2O = CTP + L-glutamate + ADP + phosphate + 2 H(+) [RHEA:26426]
  UTP + NH4(+) + ATP = CTP + ADP + phosphate + 2 H(+) [RHEA:16597]
  L-glutamine + H2O = L-glutamate + NH4(+) [RHEA:15889]
